7,8-dihydroneopterin triphosphate biosynthesis in Streptococcus merionis

Class: Cofactor biosynthesis. Proteins placed by automatic annotation (unreviewed entries).

Sub-pathway: 7,8-dihydroneopterin triphosphate from GTP
Step 1 of 1: GTP cyclohydrolase I (EC 3.5.4.16). Genes: folE (SAMEA4412692_00612, A0A239SQ04)
  GTP + H2O = 7,8-dihydroneopterin 3'-triphosphate + formate + H(+) [RHEA:17473]
